Pathway: Autophagy - other - Amaranthus tricolor (tampala)
KEGG pathway atri04136
Organism: Amaranthus tricolor (tampala) (Eukaryotes > Plants > Eudicots > Amaranth family)
Genes are placed on KEGG's reference pathway by orthology. The organism may not use every step.
Class: Cellular Processes > Transport and catabolism

Interactions and regulation (reference wiring, genes placed by orthology):
* 130814178 [RAPTOR] binds 130821519 [MTOR].
* 130821519 [MTOR] binds 130822380 [MLST8].
* The complex of 130814178 [RAPTOR] + 130821519 [MTOR] + 130822380 [MLST8] inhibits the complex of 130800001 [ULK2] + 130823818 [ATG13]/130825769 [ATG13] + 130814833 [ATG11] + 130820369 [ATG101]/130807800 [ATG101] by phosphorylation.
* The complex of 130814178 [RAPTOR] + 130821519 [MTOR] + 130822380 [MLST8] activates 130805141 [IGBP1].
* 130805141 [IGBP1] activates 130820724 [PPP2C] group (130820724 [PPP2C], 130807612 [PPP2C], 130828876 [PPP2C], 130817384 [PPP2C]).
* 130820724 [PPP2C] group inhibits the complex of 130800001 [ULK2] + 130823818 [ATG13]/130825769 [ATG13] + 130814833 [ATG11] + 130820369 [ATG101]/130807800 [ATG101] by dephosphorylation.
* 130800001 [ULK2] activates 130823818 [ATG13]/130825769 [ATG13].
* 130823818 [ATG13]/130825769 [ATG13] binds 130820369 [ATG101]/130807800 [ATG101] and 130814833 [ATG11].
* 130814833 [ATG11] binds 130820369 [ATG101]/130807800 [ATG101].
* 130807527 [PIK3C3] activates 1-Phosphatidyl-D-myo-inositol by phosphorylation.
* 130798467 [ATG10L] activates 130813748 [ATG12].
* 130810335 [ATG5] binds 130813748 [ATG12].
* 130812970 [ATG16L1] binds the complex of 130813748 [ATG12] + 130810335 [ATG5].
* The complex of 130812970 [ATG16L1] + 130813748 [ATG12] + 130810335 [ATG5] indirectly activates 130818333 [GABARAP] group (130818333 [GABARAP], 130824178 [GABARAP], 130799736 [GABARAP], 130800307 [GABARAP], 130815455 [GABARAP], 130804201 [GABARAP]).
* The complex of 130812970 [ATG16L1] + 130813748 [ATG12] + 130810335 [ATG5] activates 130806344 [ATG3].
* 130806344 [ATG3] activates 130818333 [GABARAP] group.
* 130805337 [ATG4]/130825575 [ATG4] activates 130818333 [GABARAP] group.
* 130805337 [ATG4]/130825575 [ATG4] inhibits the complex of 130818333 [GABARAP] group + Phosphatidylethanolamine.
* 130823878 [ATG7] activates 130813748 [ATG12] and 130818333 [GABARAP] group.

Genes:
* 130814178: regulatory-associated protein of TOR 1 isoform X1 [K07204]
* 130821519: serine/threonine-protein kinase TOR isoform X1 [K07203; EC 2.7.11.1]
* 130822380: target of rapamycin complex subunit LST8-1-like isoform X1 [K08266]
* 130800001: serine/threonine-protein kinase ATG1c isoform X1 [K08269; EC 2.7.11.1]
* 130823818: autophagy-related protein 13b [K08331]
* 130825769: autophagy-related protein 13a [K08331]
* 130820369: autophagy-related protein 101-like [K19730]
* 130807800: autophagy-related protein 101 [K19730]
* 130814833: autophagy-related protein 11-like [K08330]
* 130805141: PP2A regulatory subunit TAP46 [K17606]
* 130820724: serine/threonine-protein phosphatase PP2A-2 catalytic subunit [K04382; EC 3.1.3.16]
* 130807612: serine/threonine-protein phosphatase PP2A-2 catalytic subunit-like [K04382; EC 3.1.3.16]
* 130828876: serine/threonine-protein phosphatase PP2A catalytic subunit-like [K04382; EC 3.1.3.16]
* 130817384: serine/threonine-protein phosphatase PP2A catalytic subunit [K04382; EC 3.1.3.16]
* 130797877: autophagy-related protein 9-like [K17907]
* 130800461: LOW QUALITY PROTEIN: autophagy-related protein 9-like [K17907]
* 130799553: autophagy-related protein 2 [K17906]
* 130816166: autophagy-related protein 18b [K17908]
* 130809608: beclin-1-like protein [K08334]
* 130807527: phosphatidylinositol 3-kinase, root isoform isoform X1 [K00914; EC 2.7.1.137]
* 130815839: serine/threonine-protein kinase VPS15 isoform X1 [K08333; EC 2.7.11.1]
* 130813748: ubiquitin-like protein ATG12 [K08336]
* 130810335: autophagy protein 5 [K08339]
* 130812970: autophagy-related protein 16 isoform X1 [K17890]
* 130823878: ubiquitin-like modifier-activating enzyme atg7 isoform X1 [K08337]
* 130798467: ubiquitin-like-conjugating enzyme ATG10 [K17888]
* 130806344: autophagy-related protein 3 [K08343]
* 130818333: autophagy-related protein 8C-like [K08341]
* 130824178: autophagy-related protein 8C-like [K08341]
* 130799736: autophagy-related protein 8f-like [K08341]
* 130800307: autophagy-related protein 8i-like [K08341]
* 130815455: autophagy-related protein 8C-like [K08341]
* 130804201: autophagy-related protein 8f [K08341]
* 130805337: cysteine protease ATG4 [K08342; EC 3.4.22.-]
* 130825575: LOW QUALITY PROTEIN: cysteine protease ATG4-like [K08342; EC 3.4.22.-]
